Terpenoid backbone biosynthesis in Lelliottia amnigena
Subsystem of Lelliottia_amnigena_S34_bc34_testmultiplegenomes (TheMEMOLab/SalmonMicrobialGenomeAtlas_SMGA), a genome-scale metabolic model of Lelliottia amnigena. It holds 14 reactions and 12 genes.

1. 1-deoxy-D-xylulose 5-phosphate synthase (DXPS), EC 2.2.1.7
   Glyceraldehyde 3-phosphate + H+ + Pyruvate → CO2 + 1-deoxy-D-xylulose 5-phosphate  (cytosol)
   Genes: Lelliottia_amnigena_S34_bc34__testmultiplegenomes.RAST.CDS.5924

2. 1-deoxy-D-xylulose reductoisomerase, reversible (DXPRIr)
   1-deoxy-D-xylulose 5-phosphate + H+ + NADPH ⇌ 2-C-methyl-D-erythritol 4-phosphate + NADP+  (cytosol)
   Genes: Lelliottia_amnigena_S34_bc34__testmultiplegenomes.RAST.CDS.5763

3. 2-C-methyl-D-erythritol 4-phosphate cytidylyltransferase (MEPCT), EC 2.7.7.60
   2-C-methyl-D-erythritol 4-phosphate + CTP + H+ → 4-(cytidine 5-diphospho)-2-C-methyl-D-erythritol + Diphosphate  (cytosol)
   Genes: Lelliottia_amnigena_S34_bc34__testmultiplegenomes.RAST.CDS.3552

4. 4-(cytidine 5-diphospho)-2-C-methyl-D-erythritol kinase (CDPMEK), EC 2.7.1.148
   4-(cytidine 5-diphospho)-2-C-methyl-D-erythritol + ATP → 2-phospho-4-(cytidine 5-diphospho)-2-C-methyl-D-erythritol + ADP + H+  (cytosol)
   Genes: Lelliottia_amnigena_S34_bc34__testmultiplegenomes.RAST.CDS.2197 or Lelliottia_amnigena_S34_bc34__testmultiplegenomes.RAST.CDS.2198

5. 2-C-methyl-D-erythritol 2,4-cyclodiphosphate synthase (MECDPS), EC 4.6.1.12
   2-phospho-4-(cytidine 5-diphospho)-2-C-methyl-D-erythritol → 2-C-methyl-D-erythritol 2,4-cyclodiphosphate + CMP  (cytosol)
   Genes: Lelliottia_amnigena_S34_bc34__testmultiplegenomes.RAST.CDS.3551 or Lelliottia_amnigena_S34_bc34__testmultiplegenomes.RAST.CDS.3550

6. 2C-methyl-D-erythritol 2,4 cyclodiphosphate dehydratase (MECDPDH2)
   2-C-methyl-D-erythritol 2,4-cyclodiphosphate + NADH → 1-hydroxy-2-methyl-2-(E)-butenyl 4-diphosphate + H2O + NAD+  (cytosol)

7. 1-hydroxy-2-methyl-2-(E)-butenyl 4-diphosphate reductase (dmpp) (DMPPS), EC 1.17.1.2
   1-hydroxy-2-methyl-2-(E)-butenyl 4-diphosphate + H+ + NADH → Dimethylallyl diphosphate + H2O + NAD+  (cytosol)
   Genes: Lelliottia_amnigena_S34_bc34__testmultiplegenomes.RAST.CDS.5603

8. isopentenyl-diphosphateNAD(P)+ oxidoreductase (IPDPS2)
   1-hydroxy-2-methyl-2-(E)-butenyl 4-diphosphate + H+ + NADPH → H2O + Isopentenyl diphosphate + NADP+  (cytosol)
   Genes: Lelliottia_amnigena_S34_bc34__testmultiplegenomes.RAST.CDS.5603

9. geranylgeranyltranstransferase (GGTT), EC 2.5.1.81
   2-trans,6-trans,10-trans-geranylgeranyl diphosphate(3-) + Isopentenyl diphosphate → all-trans-Pentaprenyl diphosphate + Diphosphate  (cytosol)
   Genes: Lelliottia_amnigena_S34_bc34__testmultiplegenomes.RAST.CDS.4094

10. trans-pentaprenyltranstransferase (PPTT), EC 2.5.1.-
   Isopentenyl diphosphate + all-trans-Pentaprenyl diphosphate → all-trans-Hexaprenyl diphosphate + Diphosphate  (cytosol)
   Genes: Lelliottia_amnigena_S34_bc34__testmultiplegenomes.RAST.CDS.4094

11. trans-hexaprenyltranstransferase (HEXTT), EC 2.5.1.-
   all-trans-Hexaprenyl diphosphate + Isopentenyl diphosphate → all-trans-Heptaprenyl diphosphate + Diphosphate  (cytosol)
   Genes: Lelliottia_amnigena_S34_bc34__testmultiplegenomes.RAST.CDS.4094

12. di-trans,poly-cis-Decaprenyl-diphosphate:isopentenyl-diphosphate (IPDPUPT)
   7 Isopentenyl diphosphate + trans,trans,cis-Geranylgeranyl diphosphate → 7 Diphosphate + Undecaprenyl diphosphate  (cytosol)

13. 1-Deoxy-D-xylulose kinase (DXYLK), EC 2.7.1
   ATP + 1-deoxy-D-xylulose → ADP + 1-deoxy-D-xylulose 5-phosphate + H+  (cytosol)
   Genes: Lelliottia_amnigena_S34_bc34__testmultiplegenomes.RAST.CDS.5026

14. solanesyl-diphosphate:4-hydroxybenzoate nonaprenyltransferase (SDPNPT)
   4-hydroxybenzoate + all-trans-Nonaprenyl diphosphate; solanesyl diphosphate ⇌ Nonaprenyl-4-hydroxybenzoate + Diphosphate  (cytosol)
   Genes: Lelliottia_amnigena_S34_bc34__testmultiplegenomes.RAST.CDS.5139 or Lelliottia_amnigena_S34_bc34__testmultiplegenomes.RAST.CDS.5138

Genes: Lelliottia_amnigena_S34_bc34__testmultiplegenomes.RAST.CDS.2197, Lelliottia_amnigena_S34_bc34__testmultiplegenomes.RAST.CDS.2198, Lelliottia_amnigena_S34_bc34__testmultiplegenomes.RAST.CDS.5603, Lelliottia_amnigena_S34_bc34__testmultiplegenomes.RAST.CDS.5763, Lelliottia_amnigena_S34_bc34__testmultiplegenomes.RAST.CDS.5924, Lelliottia_amnigena_S34_bc34__testmultiplegenomes.RAST.CDS.5026, Lelliottia_amnigena_S34_bc34__testmultiplegenomes.RAST.CDS.4094, Lelliottia_amnigena_S34_bc34__testmultiplegenomes.RAST.CDS.3551, Lelliottia_amnigena_S34_bc34__testmultiplegenomes.RAST.CDS.3550, Lelliottia_amnigena_S34_bc34__testmultiplegenomes.RAST.CDS.3552, Lelliottia_amnigena_S34_bc34__testmultiplegenomes.RAST.CDS.5139, Lelliottia_amnigena_S34_bc34__testmultiplegenomes.RAST.CDS.5138